LPS lipid A biosynthesis in Berryella wangjianweii

Class: Bacterial outer membrane biogenesis. Proteins placed by automatic annotation (unreviewed entries).

Member: glucosamine-1-phosphate N-acetyltransferase (EC 2.3.1.157); UDP-N-acetylglucosamine diphosphorylase (EC 2.7.7.23). Genes: glmU (HLV38_06445, A0A6M8J2F8)
  alpha-D-glucosamine 1-phosphate + acetyl-CoA = N-acetyl-alpha-D-glucosamine 1-phosphate + CoA + H(+) [RHEA:13725]
  N-acetyl-alpha-D-glucosamine 1-phosphate + UTP + H(+) = UDP-N-acetyl-alpha-D-glucosamine + diphosphate [RHEA:13509]
